# Photosynthesis > carbon dioxide-bicarbonate interconversion > alpha-type carbonic anhydrase

Organism: Physcomitrium patens
Source: MapMan bin assignment (MapMan store resource 542)

Genes assigned to this bin (16):
pp3c7_9500v3.1, pp3c7_9400v3.1, pp3c20_17520v3.1, pp3c7_9490v3.1, pp3c7_9520v3.1, pp3c18_6840v3.1, pp3c26_6961v3.1, pp3c7_9420v3.1, pp3c26_6890v3.1, pp3c7_9630v3.1, pp3c26_6930v3.1, pp3c7_9540v3.1, pp3c26_6810v3.1, pp3c7_9610v3.1, pp3c3_25570v3.1, pp3c26_6990v3.1

Identifier: 1.5.1
Parent bin: Photosynthesis > carbon dioxide-bicarbonate interconversion
